Fatty acid elongation in Photobacterium phosphoreum
Subsystem of Photobacterium_phosphoreum_MAG_01_testmultiplegenomes (TheMEMOLab/SalmonMicrobialGenomeAtlas_SMGA), a genome-scale metabolic model of Photobacterium phosphoreum. It holds 13 reactions and 2 genes.
The model file names no subsystems; reactions are grouped by the subsystem or pathway that their identifiers have in BiGG, VMH, KEGG or MetaCyc, so a group may be only a fragment of its pathway.

1. butanoyl CoA acetyl CoA C butanoyltransferase, EC 2.3.1.16, 2.3.1.9
   Acetyl-CoA + Butanoyl-CoA <-> CoA + 3-Oxohexanoyl-CoA  (cytosol)
   Genes: Photobacterium_phosphoreum_MAG_01__testmultiplegenomes.RAST.CDS.855

2. S hydroxyhexanoyl CoA NAD plus oxidoreductase, EC 1.1.1.211, 1.1.1.35
   NAD+ + (S)-3-Hydroxyhexanoyl-CoA <-> H+ + NADH + 3-Oxohexanoyl-CoA  (cytosol)
   Genes: Photobacterium_phosphoreum_MAG_01__testmultiplegenomes.RAST.CDS.854

3. Octanoyl CoA acetyl CoA C acyltransferase, EC 2.3.1.16
   Acetyl-CoA + Octanoyl-CoA (n-C8:0CoA) <-> CoA + 3-Oxodecanoyl-CoA  (cytosol)
   Genes: Photobacterium_phosphoreum_MAG_01__testmultiplegenomes.RAST.CDS.855 or Photobacterium_phosphoreum_MAG_01__testmultiplegenomes.RAST.CDS.855

4. myristoyl CoA acetylCoA C myristoyltransferase, EC 2.3.1.155, 2.3.1.16
   Acetyl-CoA + Tetradecanoyl-CoA (n-C14:0CoA) <-> CoA + 3-Oxohexadecanoyl-CoA  (cytosol)
   Genes: Photobacterium_phosphoreum_MAG_01__testmultiplegenomes.RAST.CDS.855

5. S 3 Hydroxydodecanoyl CoA hydro lyase, EC 4.2.1.17, 4.2.1.74
   (S)-3-Hydroxydodecanoyl-CoA <-> H2O + Trans-Dodec-2-enoyl-CoA  (cytosol)
   Genes: Photobacterium_phosphoreum_MAG_01__testmultiplegenomes.RAST.CDS.854

6. S 3 Hydroxyhexadecanoyl CoA hydro lyase, EC 4.2.1.17, 4.2.1.74
   (S)-3-Hydroxyhexadecanoyl-CoA <-> H2O + Trans-Hexadec-2-enoyl-CoA  (cytosol)
   Genes: Photobacterium_phosphoreum_MAG_01__testmultiplegenomes.RAST.CDS.854

7. S 3 Hydroxytetradecanoyl CoA hydro lyase, EC 4.2.1.17, 4.2.1.74
   (S)-3-Hydroxytetradecanoyl-CoA <-> H2O + Trans-Tetradec-2-enoyl-CoA  (cytosol)
   Genes: Photobacterium_phosphoreum_MAG_01__testmultiplegenomes.RAST.CDS.854

8. Decanoyl CoA acetyl CoA C acyltransferase, EC 2.3.1.16
   Acetyl-CoA + Decanoyl-CoA (n-C10:0CoA) <-> CoA + 3-Oxododecanoyl-CoA  (cytosol)
   Genes: Photobacterium_phosphoreum_MAG_01__testmultiplegenomes.RAST.CDS.855 or Photobacterium_phosphoreum_MAG_01__testmultiplegenomes.RAST.CDS.855

9. S Hydroxydecanoyl CoA hydro lyase, EC 4.2.1.17, 4.2.1.74
   (S)-3-Hydroxydecanoyl-CoA <-> H2O + Trans-Dec-2-enoyl-CoA  (cytosol)
   Genes: Photobacterium_phosphoreum_MAG_01__testmultiplegenomes.RAST.CDS.854

10. S Hydroxyoctanoyl CoA hydro lyase, EC 4.2.1.17, 4.2.1.74
   (S)-3-Hydroxyoctanoyl-CoA <-> H2O + Trans-Oct-2-enoyl-CoA  (cytosol)
   Genes: Photobacterium_phosphoreum_MAG_01__testmultiplegenomes.RAST.CDS.854

11. Hexanoyl CoA acetyl CoA C acyltransferase, EC 2.3.1.16
   Acetyl-CoA + Hexanoyl-CoA (n-C6:0CoA) <-> CoA + 3-Oxooctanoyl-CoA  (cytosol)
   Genes: Photobacterium_phosphoreum_MAG_01__testmultiplegenomes.RAST.CDS.855

12. S Hydroxyhexanoyl CoA hydro lyase, EC 4.2.1.-, 4.2.1.17, 4.2.1.74
   (S)-3-Hydroxyhexanoyl-CoA <-> H2O + Trans-Hex-2-enoyl-CoA  (cytosol)
   Genes: Photobacterium_phosphoreum_MAG_01__testmultiplegenomes.RAST.CDS.854

13. Lauroyl CoA acetyl CoA C acyltransferase, EC 2.3.1.16
   Acetyl-CoA + Dodecanoyl-CoA (n-C12:0CoA) <-> CoA + 3-Oxotetradecanoyl-CoA  (cytosol)
   Genes: Photobacterium_phosphoreum_MAG_01__testmultiplegenomes.RAST.CDS.855 or Photobacterium_phosphoreum_MAG_01__testmultiplegenomes.RAST.CDS.855

Genes: Photobacterium_phosphoreum_MAG_01__testmultiplegenomes.RAST.CDS.855, Photobacterium_phosphoreum_MAG_01__testmultiplegenomes.RAST.CDS.854